Adenosylcobalamin biosynthesis in Acinetobacter haemolyticus CIP 64.3 = MTCC 9819

Class: Cofactor biosynthesis. Proteins placed by automatic annotation (unreviewed entries).

Sub-pathway: adenosylcobalamin from cob(II)yrinate a,c-diamide
Step 2 of 7: corrinoid adenosyltransferase (EC 2.5.1.17). Genes: F927_02574 (N9F1B9)
  2 cob(II)yrinate a,c diamide + reduced [electron-transfer flavoprotein] + 2 ATP = 2 adenosylcob(III)yrinate a,c-diamide + 2 triphosphate + oxidized [electron-transfer flavoprotein] + 3 H(+) [RHEA:11528]
  2 cob(II)alamin + reduced [electron-transfer flavoprotein] + 2 ATP = 2 adenosylcob(III)alamin + 2 triphosphate + oxidized [electron-transfer flavoprotein] + 3 H(+) [RHEA:28671]
Step 5 of 7: adenosylcobinamide-phosphate guanylyltransferase (EC 2.7.7.62); adenosylcobinamide kinase (EC 2.7.1.156). Genes: F927_01271 (N9F7J2)
  adenosylcob(III)inamide phosphate + GTP + H(+) = adenosylcob(III)inamide-GDP + diphosphate [RHEA:22712]
  adenosylcob(III)inamide + GTP = adenosylcob(III)inamide phosphate + GDP + H(+) [RHEA:15765]
  adenosylcob(III)inamide + ATP = adenosylcob(III)inamide phosphate + ADP + H(+) [RHEA:15769]
Step 7 of 7: adenosylcobinamide-GDP ribazoletransferase (EC 2.7.8.26). Genes: cobS (F927_01267, N9F6K8)
  alpha-ribazole 5'-phosphate + adenosylcob(III)inamide-GDP = adenosylcob(III)alamin 5'-phosphate + GMP + H(+) [RHEA:23560]
  alpha-ribazole + adenosylcob(III)inamide-GDP = adenosylcob(III)alamin + GMP + H(+) [RHEA:16049]

Sub-pathway: precorrin-2 from uroporphyrinogen III
Step 1 of 1: uroporphyrinogen-III C-methyltransferase (EC 2.1.1.107); precorrin-2 dehydrogenase (EC 1.3.1.76); sirohydrochlorin ferrochelatase (EC 4.99.1.4). Genes: cysG (F927_02399, N9F3Q8)
  uroporphyrinogen III + 2 S-adenosyl-L-methionine = precorrin-2 + 2 S-adenosyl-L-homocysteine + H(+) [RHEA:32459]
  precorrin-2 + NAD(+) = sirohydrochlorin + NADH + 2 H(+) [RHEA:15613]
  siroheme + 2 H(+) = sirohydrochlorin + Fe(2+) [RHEA:24360]
